Organism: Urocynchramus pylzowi. Proteins placed by automatic annotation (unreviewed entries).

Sub-pathway: acetoacetate and fumarate from L-phenylalanine
Step 1 of 6: phenylalanine 4-monooxygenase (EC 1.14.16.1). Genes: Pah (UROPYL_R01719, A0A7K5SIY9)
  (6R)-L-erythro-5,6,7,8-tetrahydrobiopterin + L-phenylalanine + O2 = (4aS,6R)-4a-hydroxy-L-erythro-5,6,7,8-tetrahydrobiopterin + L-tyrosine [RHEA:20273]
Step 2 of 6: tyrosine transaminase (EC 2.6.1.5); aromatic-amino-acid transaminase (EC 2.6.1.57). Genes: Tat (UROPYL_R06810, A0A7K5T317)
  L-tyrosine + 2-oxoglutarate = 3-(4-hydroxyphenyl)pyruvate + L-glutamate [RHEA:15093]
Step 4 of 6: homogentisate 1,2-dioxygenase (EC 1.13.11.5). Genes: Hgd (UROPYL_R07451, A0A7K5T7I1)
  homogentisate + O2 = 4-maleylacetoacetate + H(+) [RHEA:15449]
Step 5 of 6: maleylacetoacetate isomerase (EC 5.2.1.2); glutathione transferase (EC 2.5.1.18). Genes: Gstz1 (UROPYL_R14448, A0A7K5STD0)
  4-maleylacetoacetate = 4-fumarylacetoacetate [RHEA:14817]
  RX + glutathione = an S-substituted glutathione + a halide anion + H(+) [RHEA:16437]
Step 6 of 6: fumarylacetoacetase (EC 3.7.1.2). Genes: Fah (UROPYL_R09548, A0A7K5SKW5)
  4-fumarylacetoacetate + H2O = acetoacetate + fumarate + H(+) [RHEA:10244]

Pathway: L-phenylalanine degradation (amino-acid degradation) in Urocynchramus pylzowi.
